Organism: Oryza barthii
Source: PlantRegMap (part 2 of 8)
Method: promoter scan with the factor's binding motif, no further support

Genes with the motif in their promoter, continued:
OBART01G39930, OBART01G39940, OBART01G39960, OBART01G40030, OBART01G40070, OBART01G40090, OBART01G40120, OBART01G40140, OBART01G40210, OBART01G40220, OBART01G40230, OBART01G40270, OBART01G40340, OBART01G40350, OBART01G40360, OBART01G40370, OBART01G40390, OBART01G40400, OBART01G40440, OBART01G40520, OBART01G40530, OBART01G40560, OBART01G40570, OBART01G40650, OBART01G40660,
OBART01G40670, OBART01G40680, OBART01G40700, OBART01G40710, OBART01G40730, OBART01G40740, OBART01G40750, OBART01G40760, OBART01G40770, OBART01G40800, OBART01G40820, OBART01G40850, OBART01G40880, OBART01G40900, OBART01G40910, OBART01G40930, OBART01G41020, OBART01G41030, OBART01G41050, OBART01G41070, OBART01G41080, OBART01G41110, OBART01G41120, OBART01G41200, OBART01G41210,
OBART01G41260, OBART01G41270, OBART01G41290, OBART01G41300, OBART01G41310, OBART01G41370, OBART01G41390, OBART01G41400, OBART01G41410, OBART01G41430, OBART01G41440, OBART01G41450, OBART01G41460, OBART01G41500, OBART01G41510, OBART01G41530, OBART01G41650, OBART01G41660, OBART01G41670, OBART01G41680, OBART01G41700, OBART01G41710, OBART01G41740, OBART01G41760, OBART01G41770,
OBART01G41780, OBART01G41800, OBART01G41810, OBART01G41830, OBART01G41900, OBART01G41910, OBART01G41920, OBART01G41950, OBART01G41960, OBART01G41990, OBART01G42000, OBART01G42010, OBART01G42050, OBART01G42080, OBART01G42090, OBART01G42100, OBART01G42140, OBART01G42150, OBART01G42200, OBART01G42230, OBART01G42250, OBART01G42280, OBART01G42290, OBART01G42300, OBART01G42340,
OBART01G42350, OBART01G42370, OBART01G42380, OBART01G42410, OBART01G42430, OBART01G42440, OBART01G42450, OBART01G42460, OBART01G42480, OBART01G42490, OBART01G42520, OBART01G42530, OBART01G42550, OBART01G42590, OBART01G42600, OBART01G42620, OBART01G42630, OBART01G42650, OBART01G42660, OBART01G42670, OBART01G42700, OBART01G42710, OBART01G42720, OBART01G42740, OBART01G42750,
OBART01G42770, OBART01G42800, OBART01G42810, OBART01G42820, OBART01G42830, OBART01G42850, OBART01G42900, OBART01G42920, OBART01G42960, OBART01G42990, OBART01G43020, OBART01G43070, OBART01G43120, OBART01G43130, OBART01G43140, OBART01G43170, OBART01G43200, OBART01G43210, OBART01G43260, OBART01G43270, OBART01G43280, OBART01G43290, OBART01G43330, OBART01G43360, OBART01G43380,
OBART01G43390, OBART01G43400, OBART01G43450, OBART01G43510, OBART01G43520, OBART01G43540, OBART01G43560, OBART01G43590, OBART01G43600, OBART01G43610, OBART01G43630, OBART01G43650, OBART01G43660, OBART01G43690, OBART01G43720, OBART01G43760, OBART01G43810, OBART01G43820, OBART01G43850, OBART01G43930, OBART01G43940, OBART01G43950, OBART01G43960, OBART01G43970, OBART01G43980,
OBART01G44010, OBART01G44030, OBART01G44100, OBART01G44130, OBART01G44140, OBART01G44160, OBART01G44190, OBART01G44210, OBART01G44230, OBART01G44260, OBART01G44280, OBART01G44320, OBART01G44330, OBART01G44340, OBART01G44370, OBART01G44380, OBART01G44410, OBART01G44420, OBART01G44440, OBART01G44470, OBART01G44500, OBART01G44510, OBART01G44520, OBART01G44540, OBART01G44580,
OBART01G44590, OBART01G44640, OBART01G44650, OBART01G44680, OBART01G44690, OBART01G44700, OBART01G44720, OBART01G44730, OBART01G44740, OBART01G44760, OBART01G44780, OBART01G44790, OBART01G44800, OBART01G44810, OBART01G44820, OBART01G44880, OBART01G44960, OBART01G44970, OBART01G44990, OBART01G45000, OBART01G45010, OBART01G45060, OBART01G45070, OBART01G45080, OBART01G45090,
OBART01G45110, OBART01G45120, OBART01G45130, OBART01G45160, OBART01G45170, OBART01G45180, OBART01G45190, OBART01G45210, OBART01G45230, OBART01G45240, OBART01G45250, OBART01G45260, OBART01G45280, OBART01G45330, OBART01G45340, OBART01G45410, OBART01G45420, OBART01G45430, OBART01G45440, OBART01G45450, OBART01G45460, OBART01G45470, OBART01G45480, OBART01G45570, OBART01G45580,
OBART01G45620, OBART01G45660, OBART01G45670, OBART01G45680, OBART01G45740, OBART01G45770, OBART01G45780, OBART01G45790, OBART01G45800, OBART01G45840, OBART01G45870, OBART01G45890, OBART01G45900, OBART01G45910, OBART01G45930, OBART01G45940, OBART01G45950, OBART01G45970, OBART02G00010, OBART02G00020, OBART02G00030, OBART02G00040, OBART02G00080, OBART02G00120, OBART02G00140,
OBART02G00150, OBART02G00170, OBART02G00190, OBART02G00200, OBART02G00210, OBART02G00240, OBART02G00260, OBART02G00280, OBART02G00310, OBART02G00320, OBART02G00330, OBART02G00340, OBART02G00350, OBART02G00380, OBART02G00390, OBART02G00400, OBART02G00420, OBART02G00430, OBART02G00460, OBART02G00500, OBART02G00510, OBART02G00530, OBART02G00550, OBART02G00560, OBART02G00570,
OBART02G00580, OBART02G00620, OBART02G00640, OBART02G00670, OBART02G00690, OBART02G00720, OBART02G00730, OBART02G00740, OBART02G00750, OBART02G00760, OBART02G00770, OBART02G00790, OBART02G00810, OBART02G00830, OBART02G00880, OBART02G00890, OBART02G00900, OBART02G00910, OBART02G00960, OBART02G00980, OBART02G01020, OBART02G01040, OBART02G01050, OBART02G01060, OBART02G01070,
OBART02G01090, OBART02G01100, OBART02G01130, OBART02G01140, OBART02G01170, OBART02G01180, OBART02G01200, OBART02G01220, OBART02G01300, OBART02G01310, OBART02G01380, OBART02G01390, OBART02G01420, OBART02G01430, OBART02G01470, OBART02G01480, OBART02G01500, OBART02G01540, OBART02G01580, OBART02G01590, OBART02G01600, OBART02G01610, OBART02G01630, OBART02G01650, OBART02G01690,
OBART02G01700, OBART02G01710, OBART02G01720, OBART02G01730, OBART02G01750, OBART02G01760, OBART02G01770, OBART02G01780, OBART02G01870, OBART02G01890, OBART02G01900, OBART02G01910, OBART02G01920, OBART02G01930, OBART02G01940, OBART02G01950, OBART02G01960, OBART02G01970, OBART02G01980, OBART02G02010, OBART02G02030, OBART02G02080, OBART02G02110, OBART02G02130, OBART02G02150,
OBART02G02170, OBART02G02180, OBART02G02200, OBART02G02210, OBART02G02220, OBART02G02230, OBART02G02240, OBART02G02250, OBART02G02260, OBART02G02270, OBART02G02290, OBART02G02340, OBART02G02360, OBART02G02370, OBART02G02390, OBART02G02410, OBART02G02430, OBART02G02440, OBART02G02480, OBART02G02490, OBART02G02500, OBART02G02510, OBART02G02540, OBART02G02550, OBART02G02560,
OBART02G02570, OBART02G02580, OBART02G02610, OBART02G02620, OBART02G02630, OBART02G02640, OBART02G02650, OBART02G02660, OBART02G02720, OBART02G02730, OBART02G02750, OBART02G02760, OBART02G02780, OBART02G02790, OBART02G02810, OBART02G02820, OBART02G02830, OBART02G02840, OBART02G02860, OBART02G02870, OBART02G02910, OBART02G02920, OBART02G02930, OBART02G02940, OBART02G02950,
OBART02G02980, OBART02G03000, OBART02G03010, OBART02G03050, OBART02G03060, OBART02G03070, OBART02G03080, OBART02G03100, OBART02G03110, OBART02G03140, OBART02G03150, OBART02G03160, OBART02G03180, OBART02G03210, OBART02G03220, OBART02G03270, OBART02G03280, OBART02G03290, OBART02G03300, OBART02G03310, OBART02G03320, OBART02G03340, OBART02G03390, OBART02G03400, OBART02G03410,
OBART02G03420, OBART02G03430, OBART02G03440, OBART02G03460, OBART02G03470, OBART02G03490, OBART02G03520, OBART02G03540, OBART02G03550, OBART02G03610, OBART02G03620, OBART02G03630, OBART02G03660, OBART02G03670, OBART02G03710, OBART02G03740, OBART02G03750, OBART02G03770, OBART02G03780, OBART02G03790, OBART02G03830, OBART02G03870, OBART02G03940, OBART02G03960, OBART02G03970,
OBART02G03990, OBART02G04000, OBART02G04010, OBART02G04030, OBART02G04040, OBART02G04060, OBART02G04090, OBART02G04120, OBART02G04130, OBART02G04240, OBART02G04420, OBART02G04430, OBART02G04450, OBART02G04460, OBART02G04470, OBART02G04480, OBART02G04490, OBART02G04510, OBART02G04530, OBART02G04540, OBART02G04560, OBART02G04570, OBART02G04580, OBART02G04590, OBART02G04600,
OBART02G04630, OBART02G04640, OBART02G04650, OBART02G04680, OBART02G04730, OBART02G04790, OBART02G04800, OBART02G04810, OBART02G04830, OBART02G04930, OBART02G04940, OBART02G04980, OBART02G05030, OBART02G05040, OBART02G05080, OBART02G05090, OBART02G05100, OBART02G05110, OBART02G05120, OBART02G05130, OBART02G05150, OBART02G05180, OBART02G05220, OBART02G05260, OBART02G05270,
OBART02G05320, OBART02G05340, OBART02G05350, OBART02G05370, OBART02G05420, OBART02G05440, OBART02G05450, OBART02G05500, OBART02G05530, OBART02G05580, OBART02G05590, OBART02G05600, OBART02G05710, OBART02G05720, OBART02G05750, OBART02G05760, OBART02G05770, OBART02G05780, OBART02G05800, OBART02G05810, OBART02G05820, OBART02G05830, OBART02G05840, OBART02G05860, OBART02G05870,
OBART02G05880, OBART02G05900, OBART02G05940, OBART02G05950, OBART02G06010, OBART02G06020, OBART02G06030, OBART02G06050, OBART02G06070, OBART02G06080, OBART02G06100, OBART02G06110, OBART02G06140, OBART02G06190, OBART02G06200, OBART02G06220, OBART02G06230, OBART02G06260, OBART02G06270, OBART02G06280, OBART02G06300, OBART02G06310, OBART02G06330, OBART02G06360, OBART02G06380,
OBART02G06390, OBART02G06410, OBART02G06480, OBART02G06510, OBART02G06550, OBART02G06560, OBART02G06580, OBART02G06600, OBART02G06610, OBART02G06620, OBART02G06680, OBART02G06690, OBART02G06700, OBART02G06750, OBART02G06760, OBART02G06770, OBART02G06800, OBART02G06810, OBART02G06820, OBART02G06830, OBART02G06850, OBART02G06870, OBART02G06890, OBART02G06900, OBART02G06910,
OBART02G06930, OBART02G06950, OBART02G06970, OBART02G06980, OBART02G06990, OBART02G07000, OBART02G07010, OBART02G07030, OBART02G07040, OBART02G07050, OBART02G07080, OBART02G07110, OBART02G07130, OBART02G07150, OBART02G07180, OBART02G07200, OBART02G07250, OBART02G07300, OBART02G07320, OBART02G07340, OBART02G07370, OBART02G07380, OBART02G07400, OBART02G07410, OBART02G07480,
OBART02G07510, OBART02G07520, OBART02G07540, OBART02G07560, OBART02G07570, OBART02G07600, OBART02G07620, OBART02G07660, OBART02G07670, OBART02G07710, OBART02G07780, OBART02G07790, OBART02G07800, OBART02G07810, OBART02G07820, OBART02G07860, OBART02G07880, OBART02G07920, OBART02G07960, OBART02G07970, OBART02G07980, OBART02G08000, OBART02G08030, OBART02G08040, OBART02G08070,
OBART02G08080, OBART02G08090, OBART02G08100, OBART02G08110, OBART02G08130, OBART02G08170, OBART02G08240, OBART02G08250, OBART02G08330, OBART02G08340, OBART02G08470, OBART02G08550, OBART02G08590, OBART02G08630, OBART02G08640, OBART02G08660, OBART02G08680, OBART02G08700, OBART02G08710, OBART02G08740, OBART02G08750, OBART02G08760, OBART02G08790, OBART02G08800, OBART02G08810,
OBART02G08820, OBART02G08880, OBART02G08890, OBART02G08910, OBART02G08920, OBART02G08930, OBART02G08950, OBART02G08980, OBART02G09000, OBART02G09010, OBART02G09050, OBART02G09060, OBART02G09070, OBART02G09150, OBART02G09170, OBART02G09190, OBART02G09220, OBART02G09250, OBART02G09260, OBART02G09270, OBART02G09280, OBART02G09300, OBART02G09310, OBART02G09330, OBART02G09340,
OBART02G09360, OBART02G09370, OBART02G09380, OBART02G09400, OBART02G09420, OBART02G09440, OBART02G09540, OBART02G09550, OBART02G09560, OBART02G09580, OBART02G09630, OBART02G09640, OBART02G09660, OBART02G09710, OBART02G09720, OBART02G09740, OBART02G09800, OBART02G09830, OBART02G09860, OBART02G09900, OBART02G09920, OBART02G09930, OBART02G09970, OBART02G09980, OBART02G09990,
OBART02G10010, OBART02G10020, OBART02G10170, OBART02G10180, OBART02G10220, OBART02G10260, OBART02G10270, OBART02G10300, OBART02G10320, OBART02G10330, OBART02G10340, OBART02G10370, OBART02G10380, OBART02G10400, OBART02G10410, OBART02G10440, OBART02G10470, OBART02G10480, OBART02G10490, OBART02G10500, OBART02G10520, OBART02G10530, OBART02G10540, OBART02G10550, OBART02G10560,
OBART02G10570, OBART02G10580, OBART02G10600, OBART02G10610, OBART02G10670, OBART02G10720, OBART02G10730, OBART02G10740, OBART02G10750, OBART02G10760, OBART02G10770, OBART02G10790, OBART02G10810, OBART02G10840, OBART02G10850, OBART02G10860, OBART02G10950, OBART02G10960, OBART02G10970, OBART02G10980, OBART02G11010, OBART02G11070, OBART02G11090, OBART02G11100, OBART02G11120,
OBART02G11150, OBART02G11160, OBART02G11170, OBART02G11180, OBART02G11210, OBART02G11230, OBART02G11260, OBART02G11300, OBART02G11320, OBART02G11330, OBART02G11410, OBART02G11420, OBART02G11450, OBART02G11470, OBART02G11490, OBART02G11500, OBART02G11510, OBART02G11530, OBART02G11540, OBART02G11550, OBART02G11580, OBART02G11620, OBART02G11630, OBART02G11750, OBART02G11760,
OBART02G11780, OBART02G11810, OBART02G11830, OBART02G11870, OBART02G11910, OBART02G11920, OBART02G11950, OBART02G11960, OBART02G11980, OBART02G11990, OBART02G12010, OBART02G12020, OBART02G12030, OBART02G12050, OBART02G12060, OBART02G12090, OBART02G12100, OBART02G12140, OBART02G12180, OBART02G12210, OBART02G12230, OBART02G12240, OBART02G12260, OBART02G12280, OBART02G12290,
OBART02G12310, OBART02G12350, OBART02G12390, OBART02G12450, OBART02G12470, OBART02G12480, OBART02G12490, OBART02G12540, OBART02G12630, OBART02G12680, OBART02G12690, OBART02G12710, OBART02G12720, OBART02G12750, OBART02G12780, OBART02G12810, OBART02G12820, OBART02G12830, OBART02G12890, OBART02G12950, OBART02G12960, OBART02G13000, OBART02G13010, OBART02G13020, OBART02G13060,
OBART02G13110, OBART02G13120, OBART02G13130, OBART02G13140, OBART02G13150, OBART02G13170, OBART02G13190, OBART02G13200, OBART02G13230, OBART02G13240, OBART02G13250, OBART02G13270, OBART02G13300, OBART02G13320, OBART02G13330, OBART02G13340, OBART02G13350, OBART02G13380, OBART02G13400, OBART02G13430, OBART02G13440, OBART02G13470, OBART02G13530, OBART02G13580, OBART02G13590,
OBART02G13640, OBART02G13650, OBART02G13740, OBART02G13750, OBART02G13760, OBART02G13900, OBART02G13910, OBART02G13930, OBART02G13980, OBART02G13990, OBART02G14000, OBART02G14030, OBART02G14040, OBART02G14050, OBART02G14060, OBART02G14080, OBART02G14090, OBART02G14100, OBART02G14150, OBART02G14180, OBART02G14200, OBART02G14210, OBART02G14220, OBART02G14230, OBART02G14300,
OBART02G14310, OBART02G14320, OBART02G14330, OBART02G14400, OBART02G14440, OBART02G14480, OBART02G14490, OBART02G14500, OBART02G14520, OBART02G14530, OBART02G14560, OBART02G14570, OBART02G14630, OBART02G14640, OBART02G14660, OBART02G14680, OBART02G14700, OBART02G14710, OBART02G14730, OBART02G14740, OBART02G14790, OBART02G14800, OBART02G14820, OBART02G14830, OBART02G14840,
OBART02G14900, OBART02G14950, OBART02G14960, OBART02G15030, OBART02G15080, OBART02G15090, OBART02G15100, OBART02G15120, OBART02G15130, OBART02G15160, OBART02G15200, OBART02G15210, OBART02G15240, OBART02G15250, OBART02G15310, OBART02G15320, OBART02G15330, OBART02G15370, OBART02G15410, OBART02G15420, OBART02G15440, OBART02G15460, OBART02G15500, OBART02G15530, OBART02G15550,
OBART02G15600, OBART02G15630, OBART02G15660, OBART02G15680, OBART02G15700, OBART02G15720, OBART02G15730, OBART02G15790, OBART02G15800, OBART02G15810, OBART02G15860, OBART02G15900, OBART02G15930, OBART02G15970, OBART02G16000, OBART02G16010, OBART02G16020, OBART02G16030, OBART02G16100, OBART02G16150, OBART02G16170, OBART02G16190, OBART02G16270, OBART02G16320, OBART02G16410,
OBART02G16450, OBART02G16470, OBART02G16530, OBART02G16550, OBART02G16570, OBART02G16610, OBART02G16650, OBART02G16700, OBART02G16730, OBART02G16760, OBART02G16840, OBART02G16850, OBART02G16870, OBART02G16920, OBART02G16930, OBART02G16960, OBART02G16970, OBART02G16980, OBART02G16990, OBART02G17000, OBART02G17010, OBART02G17020, OBART02G17040, OBART02G17070, OBART02G17080,
OBART02G17120, OBART02G17140, OBART02G17170, OBART02G17180, OBART02G17190, OBART02G17220, OBART02G17260, OBART02G17300, OBART02G17310, OBART02G17320, OBART02G17370, OBART02G17390, OBART02G17420, OBART02G17430, OBART02G17440, OBART02G17450, OBART02G17520, OBART02G17550, OBART02G17590, OBART02G17630, OBART02G17640, OBART02G17660, OBART02G17670, OBART02G17680, OBART02G17690,
OBART02G17700, OBART02G17730, OBART02G17740, OBART02G17780, OBART02G17820, OBART02G17830, OBART02G17840, OBART02G17910, OBART02G17930, OBART02G17950, OBART02G17970, OBART02G17990, OBART02G18050, OBART02G18140, OBART02G18150, OBART02G18160, OBART02G18180, OBART02G18210, OBART02G18250, OBART02G18260, OBART02G18290, OBART02G18370, OBART02G18380, OBART02G18400, OBART02G18430,
OBART02G18440, OBART02G18450, OBART02G18470, OBART02G18490, OBART02G18520, OBART02G18560, OBART02G18600, OBART02G18620, OBART02G18650, OBART02G18740, OBART02G18750, OBART02G18760, OBART02G18770, OBART02G18790, OBART02G18800, OBART02G18830, OBART02G18840, OBART02G18850, OBART02G18860, OBART02G18890, OBART02G18930, OBART02G18940, OBART02G18970, OBART02G19020, OBART02G19070,
OBART02G19150, OBART02G19160, OBART02G19220, OBART02G19230, OBART02G19240, OBART02G19290, OBART02G19310, OBART02G19330, OBART02G19350, OBART02G19360, OBART02G19380, OBART02G19430, OBART02G19440, OBART02G19460, OBART02G19470, OBART02G19480, OBART02G19500, OBART02G19510, OBART02G19540, OBART02G19550, OBART02G19560, OBART02G19570, OBART02G19580, OBART02G19600, OBART02G19620,
OBART02G19640, OBART02G19670, OBART02G19740, OBART02G19760, OBART02G19800, OBART02G19820, OBART02G19850, OBART02G19910, OBART02G19930, OBART02G20020, OBART02G20040, OBART02G20080, OBART02G20090, OBART02G20100, OBART02G20110, OBART02G20170, OBART02G20180, OBART02G20210, OBART02G20230, OBART02G20310, OBART02G20320, OBART02G20340, OBART02G20350, OBART02G20370, OBART02G20390,
OBART02G20400, OBART02G20420, OBART02G20430, OBART02G20480, OBART02G20530, OBART02G20560, OBART02G20600, OBART02G20620, OBART02G20630, OBART02G20640, OBART02G20650, OBART02G20660, OBART02G20680, OBART02G20700, OBART02G20720, OBART02G20750, OBART02G20760, OBART02G20780, OBART02G20800, OBART02G20850, OBART02G20860, OBART02G20880, OBART02G20890, OBART02G20900, OBART02G20910,
OBART02G20920, OBART02G20930, OBART02G20940, OBART02G20950, OBART02G20970, OBART02G20980, OBART02G21050, OBART02G21060, OBART02G21080, OBART02G21090, OBART02G21110, OBART02G21130, OBART02G21140, OBART02G21150, OBART02G21170, OBART02G21180, OBART02G21220, OBART02G21310, OBART02G21400, OBART02G21420, OBART02G21440, OBART02G21490, OBART02G21500, OBART02G21520, OBART02G21540,
OBART02G21560, OBART02G21570, OBART02G21590, OBART02G21600, OBART02G21610, OBART02G21620, OBART02G21640, OBART02G21680, OBART02G21690, OBART02G21720, OBART02G21770, OBART02G21780, OBART02G21840, OBART02G21880, OBART02G21890, OBART02G21900, OBART02G21930, OBART02G21940, OBART02G21960, OBART02G22000, OBART02G22010, OBART02G22070, OBART02G22080, OBART02G22130, OBART02G22160,
OBART02G22210, OBART02G22320, OBART02G22390, OBART02G22400, OBART02G22410, OBART02G22440, OBART02G22460, OBART02G22480, OBART02G22490, OBART02G22510, OBART02G22520, OBART02G22540, OBART02G22670, OBART02G22680, OBART02G22710, OBART02G22720, OBART02G22730, OBART02G22740, OBART02G22750, OBART02G22760, OBART02G22770, OBART02G22780, OBART02G22820, OBART02G22850, OBART02G22900,
OBART02G22920, OBART02G22950, OBART02G22980, OBART02G23000, OBART02G23030, OBART02G23040, OBART02G23100, OBART02G23110, OBART02G23140, OBART02G23150, OBART02G23190, OBART02G23200, OBART02G23210, OBART02G23240, OBART02G23280, OBART02G23320, OBART02G23330, OBART02G23350, OBART02G23370, OBART02G23380, OBART02G23390, OBART02G23400, OBART02G23440, OBART02G23450, OBART02G23460,
OBART02G23510, OBART02G23520, OBART02G23550, OBART02G23590, OBART02G23680, OBART02G23690, OBART02G23710, OBART02G23740, OBART02G23750, OBART02G23760, OBART02G23800, OBART02G23820, OBART02G23840, OBART02G23850, OBART02G23890, OBART02G23900, OBART02G23910, OBART02G23940, OBART02G24010, OBART02G24040, OBART02G24050, OBART02G24080, OBART02G24090, OBART02G24140, OBART02G24180,
OBART02G24190, OBART02G24210, OBART02G24230, OBART02G24240, OBART02G24260, OBART02G24310, OBART02G24320, OBART02G24340, OBART02G24350, OBART02G24360, OBART02G24370, OBART02G24460, OBART02G24480, OBART02G24490, OBART02G24500, OBART02G24520, OBART02G24530, OBART02G24540, OBART02G24580, OBART02G24620, OBART02G24640, OBART02G24650, OBART02G24660, OBART02G24700, OBART02G24710,
OBART02G24730, OBART02G24760, OBART02G24770, OBART02G24850, OBART02G24860, OBART02G24890, OBART02G24910, OBART02G24970, OBART02G25010, OBART02G25040, OBART02G25050, OBART02G25080, OBART02G25090, OBART02G25110, OBART02G25120, OBART02G25130, OBART02G25140, OBART02G25160, OBART02G25190, OBART02G25220, OBART02G25260, OBART02G25270, OBART02G25290, OBART02G25340, OBART02G25360,
OBART02G25380, OBART02G25390, OBART02G25410, OBART02G25540, OBART02G25550, OBART02G25680, OBART02G25710, OBART02G25730, OBART02G25770, OBART02G25790, OBART02G25840, OBART02G25870, OBART02G25880, OBART02G25920, OBART02G25930, OBART02G25990, OBART02G26000, OBART02G26010, OBART02G26040, OBART02G26050, OBART02G26070, OBART02G26100, OBART02G26120, OBART02G26140, OBART02G26150,
OBART02G26200, OBART02G26290, OBART02G26320, OBART02G26360, OBART02G26430, OBART02G26440, OBART02G26450, OBART02G26470, OBART02G26480, OBART02G26500, OBART02G26530, OBART02G26550, OBART02G26560, OBART02G26570, OBART02G26590, OBART02G26600, OBART02G26610, OBART02G26620, OBART02G26630, OBART02G26690, OBART02G26710, OBART02G26740, OBART02G26780, OBART02G26820, OBART02G26830,
OBART02G26880, OBART02G26900, OBART02G26910, OBART02G26940, OBART02G26950, OBART02G26970, OBART02G27010, OBART02G27020, OBART02G27050, OBART02G27120, OBART02G27170, OBART02G27210, OBART02G27240, OBART02G27250, OBART02G27260, OBART02G27270, OBART02G27310, OBART02G27350, OBART02G27370, OBART02G27380, OBART02G27400, OBART02G27410, OBART02G27450, OBART02G27470, OBART02G27480,
OBART02G27500, OBART02G27530, OBART02G27550, OBART02G27600, OBART02G27620, OBART02G27660, OBART02G27720, OBART02G27730, OBART02G27750, OBART02G27790, OBART02G27880, OBART02G27900, OBART02G27910, OBART02G27970, OBART02G28010, OBART02G28020, OBART02G28050, OBART02G28190, OBART02G28220, OBART02G28300, OBART02G28310, OBART02G28330, OBART02G28340, OBART02G28360, OBART02G28380,
OBART02G28430, OBART02G28450, OBART02G28460, OBART02G28470, OBART02G28480, OBART02G28490, OBART02G28510, OBART02G28520, OBART02G28530, OBART02G28570, OBART02G28620, OBART02G28650, OBART02G28670, OBART02G28720, OBART02G28730, OBART02G28740, OBART02G28750, OBART02G28780, OBART02G28840, OBART02G28850, OBART02G28900, OBART02G28910, OBART02G28920, OBART02G28950, OBART02G28990,
OBART02G29000, OBART02G29020, OBART02G29030, OBART02G29040, OBART02G29050, OBART02G29070, OBART02G29080, OBART02G29090, OBART02G29100, OBART02G29130, OBART02G29150, OBART02G29210, OBART02G29250, OBART02G29270, OBART02G29330, OBART02G29420, OBART02G29440, OBART02G29450, OBART02G29490, OBART02G29560, OBART02G29590, OBART02G29600, OBART02G29640, OBART02G29660, OBART02G29680,
OBART02G29700, OBART02G29710, OBART02G29720, OBART02G29740, OBART02G29750, OBART02G29780, OBART02G29810, OBART02G29830, OBART02G29840, OBART02G29850, OBART02G29870, OBART02G29900, OBART02G29950, OBART02G29980, OBART02G30050, OBART02G30090, OBART02G30190, OBART02G30260, OBART02G30280, OBART02G30290, OBART02G30300, OBART02G30310, OBART02G30320, OBART02G30330, OBART02G30340,
OBART02G30390, OBART02G30410, OBART02G30430, OBART02G30470, OBART02G30480, OBART02G30520, OBART02G30550, OBART02G30570, OBART02G30580, OBART02G30600, OBART02G30640, OBART02G30650, OBART02G30660, OBART02G30690, OBART02G30720, OBART02G30760, OBART02G30780, OBART02G30800, OBART02G30810, OBART02G30840, OBART02G30850, OBART02G30880, OBART02G30920, OBART02G30950, OBART02G31000,
OBART02G31010, OBART02G31020, OBART02G31040, OBART02G31070, OBART02G31080, OBART02G31160, OBART02G31190, OBART02G31220, OBART02G31240, OBART02G31250, OBART02G31270, OBART02G31350, OBART02G31360, OBART02G31410, OBART02G31450, OBART02G31460, OBART02G31480, OBART02G31490, OBART02G31500, OBART02G31510, OBART02G31570, OBART02G31640, OBART02G31670, OBART02G31680, OBART02G31700,
OBART02G31720, OBART02G31730, OBART02G31750, OBART02G31780, OBART02G31800, OBART02G31830, OBART02G31840, OBART02G31850, OBART02G31870, OBART02G31890, OBART02G31920, OBART02G31930, OBART02G31940, OBART02G31950, OBART02G31980, OBART02G32000, OBART02G32010, OBART02G32020, OBART02G32040, OBART02G32060, OBART02G32070, OBART02G32080, OBART02G32130, OBART02G32180, OBART02G32200,
OBART02G32210, OBART02G32220, OBART02G32240, OBART02G32300, OBART02G32330, OBART02G32370, OBART02G32380, OBART02G32410, OBART02G32430, OBART02G32460, OBART02G32470, OBART02G32520, OBART02G32540, OBART02G32560, OBART02G32570, OBART02G32590, OBART02G32610, OBART02G32630, OBART02G32640, OBART02G32660, OBART02G32670, OBART02G32710, OBART02G32740, OBART02G32760, OBART02G32780,
OBART02G32790, OBART02G32830, OBART02G32840, OBART02G32870, OBART02G32880, OBART02G32930, OBART02G32940, OBART02G32950, OBART02G32960, OBART02G32990, OBART02G33020, OBART02G33060, OBART02G33080, OBART02G33090, OBART02G33160, OBART02G33170, OBART02G33180, OBART02G33240, OBART02G33260, OBART02G33270, OBART02G33300, OBART02G33310, OBART02G33320, OBART02G33390, OBART02G33420,
OBART02G33440, OBART02G33470, OBART02G33500, OBART02G33520, OBART02G33540, OBART02G33550, OBART02G33580, OBART02G33610, OBART02G33630, OBART02G33650, OBART02G33690, OBART02G33720, OBART02G33740, OBART02G33760, OBART02G33770, OBART02G33800, OBART02G33820, OBART02G33840, OBART02G33850, OBART02G33860, OBART02G33880, OBART02G33900, OBART02G33930, OBART02G33950, OBART02G33960,
OBART02G34010, OBART02G34030, OBART02G34080, OBART02G34090, OBART02G34140, OBART02G34170, OBART02G34200, OBART02G34270, OBART02G34280, OBART02G34290, OBART02G34310, OBART02G34340, OBART02G34350, OBART02G34360, OBART02G34400, OBART02G34420, OBART02G34430, OBART02G34450, OBART02G34540, OBART02G34550, OBART02G34580, OBART02G34590, OBART02G34600, OBART02G34610, OBART02G34660,
OBART02G34680, OBART02G34690, OBART02G34700, OBART02G34710, OBART02G34720, OBART02G34760, OBART02G34780, OBART02G34810, OBART02G34840, OBART02G34860, OBART02G34870, OBART02G34880, OBART02G34890, OBART02G34900, OBART02G34910, OBART02G34920, OBART02G34960, OBART02G34970, OBART02G34980, OBART02G35000, OBART02G35020, OBART02G35050, OBART02G35060, OBART02G35070, OBART02G35080,
OBART02G35110, OBART02G35140, OBART02G35150, OBART02G35170, OBART02G35180, OBART02G35220, OBART02G35230, OBART02G35240, OBART02G35250, OBART02G35290, OBART02G35310, OBART02G35320, OBART02G35330, OBART02G35340, OBART02G35350, OBART02G35370, OBART02G35380, OBART02G35400, OBART02G35410, OBART02G35430, OBART02G35460, OBART02G35490, OBART02G35500, OBART02G35520, OBART02G35540,
OBART02G35620, OBART02G35630, OBART02G35640, OBART02G35650, OBART02G35670, OBART02G35680, OBART02G35700, OBART02G35760, OBART02G35770, OBART02G35780, OBART02G35800, OBART02G35840, OBART02G35870, OBART02G35890, OBART02G35900, OBART02G35910, OBART02G35920, OBART02G35940, OBART02G35950, OBART02G35960, OBART02G35970, OBART02G35980, OBART02G36000, OBART02G36060, OBART02G36090,
OBART02G36170, OBART02G36180, OBART02G36210, OBART02G36240, OBART02G36270, OBART02G36280, OBART02G36290, OBART02G36300, OBART02G36310, OBART02G36320, OBART02G36360, OBART02G36370, OBART02G36380, OBART02G36390, OBART02G36410, OBART02G36430, OBART02G36450, OBART02G36500, OBART02G36510, OBART02G36540, OBART02G36550, OBART02G36560, OBART02G36610, OBART02G36670, OBART02G36710,
OBART02G36770, OBART02G36880, OBART02G36890, OBART02G36930, OBART02G37010, OBART02G37050, OBART02G37070, OBART02G37080, OBART02G37090, OBART02G37100, OBART02G37110, OBART02G37120, OBART02G37140, OBART02G37150, OBART02G37170, OBART02G37190, OBART02G37200, OBART02G37210, OBART02G37220, OBART02G37250, OBART02G37260, OBART02G37270, OBART02G37280, OBART02G37290, OBART02G37320,
OBART02G37340, OBART02G37350, OBART02G37410, OBART02G37420, OBART02G37440, OBART02G37470, OBART02G37480, OBART02G37490, OBART02G37510, OBART02G37550, OBART02G37590, OBART02G37640, OBART02G37650, OBART02G37680, OBART02G37720, OBART02G37730, OBART02G37740, OBART02G37770, OBART02G37820, OBART02G37840, OBART02G37860, OBART02G37900, OBART02G37930, OBART02G37950, OBART02G37960

Regulon: OBART02G26470 targets
